NAD(+) biosynthesis in Kurthia sibirica

Class: Cofactor biosynthesis. Proteins placed by automatic annotation (unreviewed entries).

Sub-pathway: nicotinate D-ribonucleotide from nicotinate
Step 1 of 1: nicotinate phosphoribosyltransferase (EC 6.3.4.21). Genes: DEX24_12840 (A0A2U3AJC4)
  5-phospho-alpha-D-ribose 1-diphosphate + nicotinate + ATP + H2O = nicotinate beta-D-ribonucleotide + ADP + phosphate + diphosphate [RHEA:36163]

Sub-pathway: quinolinate from iminoaspartate
Step 1 of 1: quinolinate synthase (EC 2.5.1.72). Genes: nadA (DEX24_14300, A0A2U3AIJ9)
  iminosuccinate + dihydroxyacetone phosphate = quinolinate + phosphate + 2 H2O + H(+) [RHEA:25888]

Sub-pathway: nicotinate D-ribonucleotide from quinolinate
Step 1 of 1: nicotinate-nucleotide diphosphorylase (carboxylating) (EC 2.4.2.19). Genes: DEX24_14295 (A0A2U3AIC4)
  nicotinate beta-D-ribonucleotide + CO2 + diphosphate = quinolinate + 5-phospho-alpha-D-ribose 1-diphosphate + 2 H(+) [RHEA:12733]

Sub-pathway: deamido-NAD(+) from nicotinate D-ribonucleotide
Step 1 of 1: nicotinate-nucleotide adenylyltransferase (EC 2.7.7.18). Genes: nadD (DEX24_11270, A0A2U3AJY9)
  nicotinate beta-D-ribonucleotide + ATP + H(+) = deamido-NAD(+) + diphosphate [RHEA:22860]

Sub-pathway: NAD(+) from deamido-NAD(+) (ammonia route)
Step 1 of 1: NAD(+) synthase (EC 6.3.1.5). Genes: nadE (DEX24_12845, A0A2U3AJ66)
  deamido-NAD(+) + NH4(+) + ATP = AMP + diphosphate + NAD(+) + H(+) [RHEA:21188]
